Purine biosynthesis in Sulfuriferula AH1

Genome GCF_002162035.1 (Betaproteobacteria); 17 of 20 orthologous groups present.

- PurF, Glutamine phosphoribosylpyrophosphate amidotransferase (COG0034; EC 2.4.2.14): CAP31_RS03005 (WP_087446180.1, 506 aa)
  5-phospho-beta-D-ribosylamine + L-glutamate + diphosphate = 5-phospho-alpha-D-ribose 1-diphosphate + L-glutamine + H2O
- PurD, Phosphoribosylamine-glycine ligase (COG0151; EC 6.3.4.13): CAP31_RS10625 (WP_087447505.1, 424 aa)
  5-phospho-beta-D-ribosylamine + glycine + ATP = N(1)-(5-phospho-beta-D-ribosyl)glycinamide + ADP + phosphate + H(+)
- PurN, Folate-dependent phosphoribosylglycinamide formyltransferase (COG0299; EC 2.1.2.2): CAP31_RS00970 (WP_087445823.1, 209 aa)
  N(1)-(5-phospho-beta-D-ribosyl)glycinamide + (6R)-10-formyltetrahydrofolate = N(2)-formyl-N(1)-(5-phospho-beta-D-ribosyl)glycinamide + (6S)-5,6,7,8-tetrahydrofolate + H(+)
- PurT, Formate-dependent phosphoribosylglycinamide formyltransferase (COG0027; EC 2.1.2.-): CAP31_RS05475 (WP_157662661.1, 385 aa)
- PurU, Formyltetrahydrofolate hydrolase (COG0788; EC 3.5.1.10): CAP31_RS06890 (WP_087446859.1, 286 aa), CAP31_RS09800 (WP_087447365.1, 286 aa)
  (6R)-10-formyltetrahydrofolate + H2O = (6S)-5,6,7,8-tetrahydrofolate + formate + H(+)
- PurL1, Phosphoribosylformylglycinamidine (FGAM) synthase, synthetase domain (COG0046; EC 6.3.5.3): CAP31_RS06445 (WP_087446783.1, 1317 aa)
  N(2)-formyl-N(1)-(5-phospho-beta-D-ribosyl)glycinamide + L-glutamine + ATP + H2O = 2-formamido-N(1)-(5-O-phospho-beta-D-ribosyl)acetamidine + L-glutamate + ADP + phosphate + H(+)
- PurL2, Phosphoribosylformylglycinamidine (FGAM) synthase, glutamine amidotransferase domain (COG0047; EC 6.3.5.3): CAP31_RS06445 (WP_087446783.1, 1317 aa)
  N(2)-formyl-N(1)-(5-phospho-beta-D-ribosyl)glycinamide + L-glutamine + ATP + H2O = 2-formamido-N(1)-(5-O-phospho-beta-D-ribosyl)acetamidine + L-glutamate + ADP + phosphate + H(+)
- PurM, Phosphoribosylaminoimidazole (AIR) synthetase (COG0150; EC 6.3.3.1): CAP31_RS00275 (WP_223247444.1, 349 aa)
  2-formamido-N(1)-(5-O-phospho-beta-D-ribosyl)acetamidine + ATP = 5-amino-1-(5-phospho-beta-D-ribosyl)imidazole + ADP + phosphate + H(+)
- PurK, Phosphoribosylaminoimidazole carboxylase (NCAIR synthetase) (COG0026; EC 6.3.4.18): CAP31_RS00980 (WP_087448194.1, 373 aa)
  5-amino-1-(5-phospho-beta-D-ribosyl)imidazole + hydrogencarbonate + ATP = 5-carboxyamino-1-(5-phospho-D-ribosyl)imidazole + ADP + phosphate + 2 H(+)
- PurE, Phosphoribosylcarboxyaminoimidazole (NCAIR) mutase (COG0041; EC 5.4.99.18): CAP31_RS00985 (WP_087445825.1, 163 aa)
  5-carboxyamino-1-(5-phospho-D-ribosyl)imidazole + H(+) = 5-amino-1-(5-phospho-D-ribosyl)imidazole-4-carboxylate
- PurC, Phosphoribosylaminoimidazole-succinocarboxamide (SAICAR) synthase (COG0152; EC 6.3.2.6): CAP31_RS00285 (WP_087445699.1, 293 aa)
  5-amino-1-(5-phospho-D-ribosyl)imidazole-4-carboxylate + L-aspartate + ATP = (2S)-2-[5-amino-1-(5-phospho-beta-D-ribosyl)imidazole-4-carboxamido]succinate + ADP + phosphate + 2 H(+)
- PurB, Adenylosuccinate lyase (COG0015; EC 4.3.2.2): CAP31_RS10110 (WP_087448351.1, 458 aa)
  (1) N(6)-(1,2-dicarboxyethyl)-AMP = fumarate + AMP. (2) (2S)-2-[5-amino-1-(5-phospho-beta-D-ribosyl)imidazole-4-carboxamido]succinate = 5-amino-1-(5-phospho-beta-D-ribosyl)imidazole-4-carboxamide + fumarate
- PurH, Phosphoribosylaminoimidazolecarboxamide formyltransferase (AICAR transformylase) (COG0138; EC 2.1.2.3): CAP31_RS10630 (WP_087447506.1, 520 aa)
  (6R)-10-formyltetrahydrofolate + 5-amino-1-(5-phospho-beta-D-ribosyl)imidazole-4-carboxamide = 5-formamido-1-(5-phospho-D-ribosyl)imidazole-4-carboxamide + (6S)-5,6,7,8-tetrahydrofolate
- PurA, Adenylosuccinate synthase (COG0104; EC 6.3.4.4): CAP31_RS05760 (WP_087446664.1, 430 aa)
  IMP + L-aspartate + GTP = N(6)-(1,2-dicarboxyethyl)-AMP + GDP + phosphate + 2 H(+)
- GuaB, IMP dehydrogenase/GMP reductase (COG0516; EC 1.1.1.205): CAP31_RS06535 (WP_087446798.1, 487 aa)
  IMP + NAD(+) + H2O = XMP + NADH + H(+)
- GuaA1, GMP synthase, glutamine amidotransferase domain (COG0518; EC 6.3.5.2): CAP31_RS03970 (WP_087446351.1, 235 aa), CAP31_RS06540 (WP_087446799.1, 521 aa), CAP31_RS07470 (WP_087446967.1, 248 aa)
  XMP + L-glutamine + ATP + H2O = GMP + L-glutamate + AMP + diphosphate + 2 H(+)
- GuaA2, GMP synthase, PP-ATPase domain/subunit (COG0519; EC 6.3.5.2): CAP31_RS06540 (WP_087446799.1, 521 aa)
  XMP + L-glutamine + ATP + H2O = GMP + L-glutamate + AMP + diphosphate + 2 H(+)
Not found in this genome: PurS (COG1828), PurP (COG1759), PurO (COG3363)
